A KEGG organism pathway
Organism: Oxalobacter vibrioformis (Prokaryotes > Bacteria > Betaproteobacteria > Oxalobacter)
Derived from the reference map by orthology, which does not show that the pathway is active here.
Only part of this genome's gene assignments is listed here.

[Reactions]
dTDP-4-oxo-6-deoxy-D-glucose <=> dTDP-4-dehydro-beta-L-rhamnose (R06514, EC 5.1.3.13). Catalysed by dTDP-4-dehydrorhamnose 3,5-epimerase: rfbC (NB640_00710).
dTDP-4-dehydro-beta-L-rhamnose => dTDP-L-rhamnose. dTDP-L-rhamnose + NADP+ <=> dTDP-4-dehydro-beta-L-rhamnose + NADPH + H+ (R02777, EC 1.1.1.133). Catalysed by dTDP-4-dehydrorhamnose reductase: rfbD (NB640_07225).

The pathway described above: Polyketide sugar unit biosynthesis - Oxalobacter vibrioformis
KEGG pathway ovb00523
Class: Metabolism > Metabolism of terpenoids and polyketides
